# Protein homeostasis > ubiquitin-proteasome system > ubiquitin-fold protein conjugation > Cullin-based ubiquitylation complexes > CUL3-BTB E3 ubiquitin ligase complexes > BTB/POZ substrate adaptor activities > substrate adaptor (BPM)

Organism: Oryza sativa ssp. japonica
Source: MapMan bin assignment (PLAZA 5.0)

Genes assigned to this bin (4):
LOC4334388 LOC4342170 LOC4342491 LOC4344139

Identifier: 19.2.2.8.2.2.6
Parent bin: Protein homeostasis > ubiquitin-proteasome system > ubiquitin-fold protein conjugation > Cullin-based ubiquitylation complexes > CUL3-BTB E3 ubiquitin ligase complexes > BTB/POZ substrate adaptor activities
